A KEGG organism pathway
Organism: Salinimonas iocasae (Prokaryotes > Bacteria > other Gammaproteobacteria > Salinimonas)
Projected from a reference pathway through KEGG orthologs, so not all of it need apply to this organism.

[Reaction sequence 1]
1) Pyruvate => (S)-2-Acetolactate. (S)-2-Acetolactate + CO2 <=> 2 Pyruvate (R00226, EC 2.2.1.6). Catalysed by acetolactate synthase I/II/III large subunit: FBQ74_01700, FBQ74_15375; acetolactate synthase I/III small subunit: ilvN (FBQ74_15370).
2) (S)-2-Acetolactate <=> 3-Hydroxy-3-methyl-2-oxobutanoic acid (R05071, EC 1.1.1.86). Catalysed by ketol-acid reductoisomerase: ilvC (FBQ74_16905).
3) 3-Hydroxy-3-methyl-2-oxobutanoic acid <=> (R)-2,3-Dihydroxy-3-methylbutanoate. (R)-2,3-Dihydroxy-3-methylbutanoate + NADP+ <=> 3-Hydroxy-3-methyl-2-oxobutanoic acid + NADPH + H+ (R04440, EC 1.1.1.86). Catalysed by ketol-acid reductoisomerase: ilvC.
- Alternative to steps 2-3: (S)-2-Acetolactate => (R)-2,3-Dihydroxy-3-methylbutanoate. (R)-2,3-Dihydroxy-3-methylbutanoate + NADP+ <=> (S)-2-Acetolactate + NADPH + H+ (R04439, EC 1.1.1.86). Catalysed by ketol-acid reductoisomerase: ilvC.
4) (R)-2,3-Dihydroxy-3-methylbutanoate => 3-Methyl-2-oxobutanoic acid. (R)-2,3-Dihydroxy-3-methylbutanoate <=> 3-Methyl-2-oxobutanoic acid + H2O (R04441, EC 4.2.1.9). Catalysed by dihydroxy-acid dehydratase: ilvD (FBQ74_16880).
5) 3-Methyl-2-oxobutanoic acid => L-Valine. L-Valine + 2-Oxoglutarate <=> 3-Methyl-2-oxobutanoic acid + L-Glutamate (R01214, EC 2.6.1.42). Catalysed by branched-chain amino acid aminotransferase: FBQ74_16885.
6) New starting compound: 2-Oxobutanoate => (S)-2-Aceto-2-hydroxybutanoate. Pyruvate + 2-Oxobutanoate <=> (S)-2-Aceto-2-hydroxybutanoate + CO2 (R08648, EC 2.2.1.6). Catalysed by acetolactate synthase I/II/III large subunit: FBQ74_01700, FBQ74_15375; acetolactate synthase I/III small subunit: ilvN.
7) (S)-2-Aceto-2-hydroxybutanoate <=> (R)-3-Hydroxy-3-methyl-2-oxopentanoate (R05069, EC 1.1.1.86). Catalysed by ketol-acid reductoisomerase: ilvC.
8) (R)-3-Hydroxy-3-methyl-2-oxopentanoate <=> (R)-2,3-Dihydroxy-3-methylpentanoate. (R)-2,3-Dihydroxy-3-methylpentanoate + NADP+ <=> (R)-3-Hydroxy-3-methyl-2-oxopentanoate + NADPH + H+ (R05068, EC 1.1.1.86). Catalysed by ketol-acid reductoisomerase: ilvC.
9) (R)-2,3-Dihydroxy-3-methylpentanoate => (S)-3-Methyl-2-oxopentanoic acid. (R)-2,3-Dihydroxy-3-methylpentanoate <=> (S)-3-Methyl-2-oxopentanoic acid + H2O (R05070, EC 4.2.1.9). Catalysed by dihydroxy-acid dehydratase: ilvD.
10) (S)-3-Methyl-2-oxopentanoic acid => L-Isoleucine. L-Isoleucine + 2-Oxoglutarate <=> (S)-3-Methyl-2-oxopentanoic acid + L-Glutamate (R02199, EC 2.6.1.42). Catalysed by branched-chain amino acid aminotransferase: FBQ74_16885.

[Reaction sequence 2]
1) 3-Methyl-2-oxobutanoic acid + Acetyl-CoA => alpha-Isopropylmalate. alpha-Isopropylmalate + CoA <=> Acetyl-CoA + 3-Methyl-2-oxobutanoic acid + H2O (R01213, EC 2.3.3.13). Catalysed by 2-isopropylmalate synthase: leuA (FBQ74_13325).
2) alpha-Isopropylmalate <=> (2R,3S)-3-Isopropylmalate. alpha-Isopropylmalate <=> 2-Isopropylmaleate + H2O (R03968, EC 4.2.1.33). Catalysed by 3-isopropylmalate/(R)-2-methylmalate dehydratase large subunit: leuC (FBQ74_13335); 3-isopropylmalate/(R)-2-methylmalate dehydratase small subunit: leuD (FBQ74_13340). Then: (2R,3S)-3-Isopropylmalate <=> 2-Isopropylmaleate + H2O (R04001, EC 4.2.1.33). Catalysed by 3-isopropylmalate/(R)-2-methylmalate dehydratase large subunit: leuC; 3-isopropylmalate/(R)-2-methylmalate dehydratase small subunit: leuD.
3) (2R,3S)-3-Isopropylmalate => 4-Methyl-2-oxopentanoate. (2R,3S)-3-Isopropylmalate + NAD+ <=> (2S)-2-Isopropyl-3-oxosuccinate + NADH + H+ (R04426, EC 1.1.1.85). Catalysed by 3-isopropylmalate dehydrogenase: leuB (FBQ74_13330). Then: 4-Methyl-2-oxopentanoate + CO2 <=> (2S)-2-Isopropyl-3-oxosuccinate (R01652). Non-enzymatic.

[Reaction sequence 3 (genes listed for only part of it)]
1) Pyruvate => (R)-2-Methylmalate. Reaction R07399. No gene is listed for this step.
2) (R)-2-Methylmalate => 2-Methylmaleate. (R)-2-Methylmalate <=> 2-Methylmaleate + H2O (R03896, EC 4.2.1.35). Catalysed by 3-isopropylmalate/(R)-2-methylmalate dehydratase large subunit: leuC; 3-isopropylmalate/(R)-2-methylmalate dehydratase small subunit: leuD.
3) 2-Methylmaleate => D-erythro-3-Methylmalate. 2-Methylmaleate + H2O <=> D-erythro-3-Methylmalate (R03898, EC 4.2.1.35). Catalysed by 3-isopropylmalate/(R)-2-methylmalate dehydratase large subunit: leuC; 3-isopropylmalate/(R)-2-methylmalate dehydratase small subunit: leuD.
4) D-erythro-3-Methylmalate => 2-Oxobutanoate. 2-Oxobutanoate + CO2 + NADH + H+ <=> D-erythro-3-Methylmalate + NAD+ (R00994, EC 1.1.1.85). Catalysed by 3-isopropylmalate dehydrogenase: leuB.

[Further reactions]
- L-Threonine => 2-Oxobutanoate. L-Threonine <=> 2-Oxobutanoate + Ammonia (R00996, EC 4.3.1.19). Catalysed by threonine dehydratase: FBQ74_02830, ilvA (FBQ74_16875).
- 3-Methyl-2-oxobutanoic acid <=> L-Valine. L-Valine + Pyruvate <=> 3-Methyl-2-oxobutanoic acid + L-Alanine (R01215, EC 2.6.1.66). Catalysed by alanine-synthesizing transaminase: FBQ74_09455.
- 3-Methyl-2-oxobutanoic acid => L-Valine. L-Valine + H2O + NAD+ <=> 3-Methyl-2-oxobutanoic acid + Ammonia + NADH + H+ (R01434, EC 1.4.1.9). Catalysed by leucine dehydrogenase: FBQ74_12265.
- (S)-3-Methyl-2-oxopentanoic acid => L-Isoleucine. L-Isoleucine + NAD+ + H2O <=> (S)-3-Methyl-2-oxopentanoic acid + Ammonia + NADH + H+ (R02196, EC 1.4.1.9). Catalysed by leucine dehydrogenase: FBQ74_12265.
- L-Leucine <=> 4-Methyl-2-oxopentanoate. L-Leucine + H2O + NAD+ <=> 4-Methyl-2-oxopentanoate + Ammonia + NADH + H+ (R01088, EC 1.4.1.9). Catalysed by leucine dehydrogenase: FBQ74_12265.
- L-Leucine <=> 4-Methyl-2-oxopentanoate. L-Leucine + 2-Oxoglutarate <=> 4-Methyl-2-oxopentanoate + L-Glutamate (R01090, EC 2.6.1.42). Catalysed by branched-chain amino acid aminotransferase: FBQ74_16885.

This pathway is Valine, leucine and isoleucine biosynthesis - Salinimonas iocasae.
KEGG pathway salk00290
Class: Metabolism > Amino acid metabolism

[Modules complete in this genome]
- Valine/isoleucine biosynthesis, pyruvate => valine / 2-oxobutanoate => isoleucine (M00019)
- Isoleucine biosynthesis, threonine => 2-oxobutanoate => isoleucine (M00570)
- Leucine biosynthesis, 2-oxoisovalerate => 2-oxoisocaproate (M00432)
